EMBL GEMs Lactobacillus ginsenosidimutans EMML 3041: Sterol Biosynthesis
Organism: Lactobacillus ginsenosidimutans EMML 3041
6 reactions and 3 genes.
The model file names no subsystems; reactions are grouped by the subsystem or pathway that their identifiers have in BiGG, VMH, KEGG or MetaCyc, so a group may be only a fragment of its pathway.

- ATP + R Mevalonate => ADP + H+ + R 5 Phosphomevalonate in the cytosol. Mevalonate kinase  atp (EC 2.7.1.36), encoded by WP_064505435.1.
- ATP + R 5 Phosphomevalonate => ADP + R 5 Diphosphomevalonate in the cytosol. Phosphomevalonate kinase (EC 2.7.4.2), encoded by WP_048703147.1.
- ATP + R 5 Diphosphomevalonate => ADP + CO2 + Isopentenyl diphosphate + Phosphate in the cytosol. Diphosphomevalonate decarboxylase (EC 4.1.1.33), encoded by WP_048703144.1.
- CTP + R Mevalonate => CDP + H+ + R 5 Phosphomevalonate in the cytosol. Mevalonate kinase  ctp (EC 2.7.1.36), encoded by WP_064505435.1.
- GTP + R Mevalonate => GDP + H+ + R 5 Phosphomevalonate in the cytosol. Mevalonate kinase  gtp (EC 2.7.1.36), encoded by WP_064505435.1.
- UTP + R Mevalonate => H+ + UDP + R 5 Phosphomevalonate in the cytosol. Mevalonate kinase  utp (EC 2.7.1.36), encoded by WP_064505435.1.

Genes: WP_048703144.1, WP_064505435.1, WP_048703147.1